A KEGG organism pathway
Organism: Geoalkalibacter halelectricus (Prokaryotes > Bacteria > Thermodesulfobacteriota > Geoalkalibacter)
Derived from the reference map by orthology, which does not show that the pathway is active here.

## Interactions and regulation (reference wiring, genes placed by orthology)
beta-Lactam antibiotics inhibits L9S41_10070 [mrcA], mrdA, L9S41_00385 [ftsI] and the complex of L9S41_16175 [acrB] + L9S41_00565 [acrA]/L9S41_00795 [acrA]/L9S41_16170 [acrA] + L9S41_00790 [tolC]/L9S41_07860 [tolC]/L9S41_16180 [oprM].
L9S41_16165 [nalD] represses expression of L9S41_00565 [acrA]/L9S41_00795 [acrA]/L9S41_16170 [acrA], L9S41_16175 [acrB] and L9S41_16180 [oprM].

## Genes
L9S41_03725: glycoside hydrolase family 3 protein [K01207; EC 3.2.1.52]
L9S41_16165: TetR family transcriptional regulator [K18135]
L9S41_00565: efflux RND transporter periplasmic adaptor subunit [K03585]
L9S41_00795: efflux RND transporter periplasmic adaptor subunit [K03585]
L9S41_16170: efflux RND transporter periplasmic adaptor subunit [K03585]
L9S41_16175: multidrug efflux RND transporter permease subunit [K18138]
L9S41_16180: efflux transporter outer membrane subunit [K18139]
L9S41_00790: TolC family protein [K12340]
L9S41_07860: TolC family protein [K12340]
L9S41_10070: PBP1A family penicillin-binding protein [K05366; EC 2.4.99.28, 3.4.16.4]
mrdA (L9S41_08025): penicillin-binding protein 2 [K05515; EC 3.4.16.4]
L9S41_00385: transpeptidase family protein [K03587; EC 3.4.16.4]

The pathway described above: beta-Lactam resistance - Geoalkalibacter halelectricus
KEGG pathway ghc01501
Class: Human Diseases > Drug resistance: antimicrobial
